# Protein homeostasis > ubiquitin-proteasome system > ubiquitin-fold protein deconjugation > RUB deconjugation > deneddylase activities > hydrolase (UCH3)

Organism: Amborella trichopoda
Source: MapMan bin assignment (PLAZA 5.0)

Genes assigned to this bin (1):
- ATR0057G038

Identifier: 19.2.3.3.2.2
Parent bin: Protein homeostasis > ubiquitin-proteasome system > ubiquitin-fold protein deconjugation > RUB deconjugation > deneddylase activities
